[NiFe] hydrogenase maturation in Carboxydocella thermautotrophica DSM 16521

Class: Protein modification. Proteins placed by automatic annotation (unreviewed entries).

Member. Genes: SAMN02745885_00250 (A0A1T4LQP1)
  C-terminal L-cysteinyl-[HypE protein] + carbamoyl phosphate + ATP + H2O = C-terminal S-carboxamide-L-cysteinyl-[HypE protein] + AMP + phosphate + diphosphate + H(+) [RHEA:55636]
